A KEGG organism pathway
Organism: Xenorhabdus bovienii CS03 (Prokaryotes > Bacteria > Enterobacteria > Xenorhabdus)
The steps and any description are KEGG's general ones. This genome's genes are matched to them by orthology.

Reactions:
  4-Methylbenzyl alcohol => p-Tolualdehyde. 4-Methylbenzyl alcohol + NAD+ <=> p-Tolualdehyde + NADH + H+ (R05282, EC 1.1.1.90). Catalysed by aryl-alcohol dehydrogenase: xylB (XBW1_0604).
  2-Methylbenzyl alcohol => 2-Methylbenzaldehyde. 2-Methylbenzyl alcohol + NAD+ <=> 2-Methylbenzaldehyde + NADH + H+ (R05348, EC 1.1.1.90). Catalysed by aryl-alcohol dehydrogenase: xylB.
  3-Methylbenzyl alcohol => 3-Methylbenzaldehyde. 3-Methylbenzyl alcohol + NAD+ <=> 3-Methylbenzaldehyde + NADH + H+ (R05347, EC 1.1.1.90). Catalysed by aryl-alcohol dehydrogenase: xylB.
  2-Hydroxy-5-methyl-cis,cis-muconate <=> 2-Oxo-5-methyl-cis-muconate (R05389, EC 5.3.2.6). Catalysed by 4-oxalocrotonate tautomerase: XBW1_0245.

Compounds on the reference map, across all species:
Pyruvate; Acetyl-CoA; Acetaldehyde; Propanoyl-CoA; Propanal; 2-Hydroxy-2,4-pentadienoate; Toluate; 2,3-Dihydroxytoluene; 4-Hydroxy-2-oxopentanoate; 2-Hydroxy-6-keto-2,4-heptadienoate; p-Cymene; p-Cumic alcohol; 4-Isopropylbenzaldehyde; p-Cumate; cis-2,3-Dihydroxy-2,3-dihydro-p-cumate; 2,3-Dihydroxy-p-cumate; 2-Hydroxy-3-carboxy-6-oxo-7-methylocta-2,4-dienoate; 2-Hydroxy-6-oxo-7-methylocta-2,4-dienoate; 1,6-Dihydroxy-5-methylcyclohexa-2,4-dienecarboxylate; cis-1,2-Dihydroxy-4-methylcyclohexa-3,5-diene-1-carboxylate; 4-Methylcatechol; 1,2-Dihydroxy-6-methylcyclohexa-3,5-dienecarboxylate; p-Xylene; 4-Methylbenzyl alcohol; p-Tolualdehyde; 2-Hydroxy-5-methyl-cis,cis-muconic semialdehyde; 4-Hydroxy-2-oxohexanoic acid; m-Xylene; 3-Methylbenzaldehyde; m-Methylbenzoate; o-Xylene; 2-Methylbenzyl alcohol; 2-Methylbenzaldehyde; o-Toluate; 3-Methylbenzyl alcohol; 2-Hydroxy-5-methyl-cis,cis-muconate; 2-Oxo-5-methyl-cis-muconate; 2-Hydroxy-cis-hex-2,4-dienoate

This pathway is Xylene degradation - Xenorhabdus bovienii CS03.
KEGG pathway xbv00622
Class: Metabolism > Xenobiotics biodegradation and metabolism

Related pathways:
  Glycolysis / Gluconeogenesis; Citrate cycle (TCA cycle); Propanoate metabolism
